# Two-component system - Idiomarina sp. X4
KEGG pathway idi02020
Organism: Idiomarina sp. X4 (Prokaryotes > Bacteria > other Gammaproteobacteria > Idiomarina)
The steps and any description are KEGG's general ones. This genome's genes are matched to them by orthology.
Class: Environmental Information Processing > Signal transduction

Two-component signal transduction systems enable bacteria to sense, respond, and adapt to changes in their environment or in their intracellular state. Each two-component system consists of a sensor protein-histidine kinase (HK) and a response regulator (RR). In the prototypical two-component pathway, the sensor HK phosphorylates its own conserved His residue in response to a signal(s) in the environment. Subsequently, the phosphoryl group of HK is transferred onto a specific Asp residue on the RR. The activated RR can then effect changes in cellular physiology, often by regulating gene expression. Two-component pathways thus often enable cells to sense and respond to stimuli by inducing changes in transcription.

Interactions and regulation (reference wiring, genes placed by orthology)
* Orthophosphate is linked to phoR (relation type not given).
* phoR activates phoB/CWC33_06955 [phoB] by phosphorylation.
* phoB/CWC33_06955 [phoB] induces expression of CWC33_08485 [ALP].
* Nitrate/Nitrite is linked to CWC33_04770 [narX] (relation type not given).
* CWC33_04770 [narX] activates CWC33_04790 [narL] by phosphorylation.
* CWC33_04790 [narL] induces expression of CWC33_04765 [narG], narH, narJ and narI.
* Potassium cation is linked to CWC33_04115 [envZ] (relation type not given).
* CWC33_04115 [envZ] activates CWC33_04120 [ompR] by phosphorylation.
* D-Glucose is linked to CWC33_00605 [rcsF] (relation type not given).
* L-Noradrenaline/L-Adrenaline activates CWC33_08195 [qseC]/CWC33_10430 [qseC].
* CWC33_08195 [qseC]/CWC33_10430 [qseC] activates CWC33_08200 [qseB]/CWC33_10425 [qseB] by phosphorylation.
* CWC33_08200 [qseB]/CWC33_10425 [qseB] induces expression of CWC33_01970 [fliC], CWC33_01860 [fliA] and CWC33_07980 [motA].
* glnD activates CWC33_02210 [glnB].
* CWC33_02210 [glnB] activates CWC33_06495 [glnL].
* CWC33_06495 [glnL] activates ntrC by phosphorylation.
* ntrC induces expression of glnA.
* Nitrogen is linked to CWC33_06495 [glnL] (relation type not given).
* L-Noradrenaline/L-Adrenaline is linked to CWC33_08195 [qseC]/CWC33_10430 [qseC] (relation type not given).
* The complex of CWC33_01845 [cheA] + CWC33_05335 [aer] group (CWC33_05335 [aer], CWC33_02660 [mcp], CWC33_07010 [mcp], CWC33_07555 [mcp], CWC33_11855 [mcp], CWC33_12360 [mcp], CWC33_04615 [mcp], CWC33_09200 [mcp], CWC33_01615 [mcp], CWC33_10205 [mcp], CWC33_06110 [mcp]) + CWC33_01825 [cheW]/CWC33_01830 [cheW] activates CWC33_09355 [cheY]/CWC33_09980 [cheY]/CWC33_01855 [cheY], CWC33_01840 [cheB] and CWC33_02035 [cheV] by phosphorylation.
* CWC33_01840 [cheB] inhibits CWC33_05335 [aer] group by demethylation.
* CWC33_02030 [cheR] activates CWC33_05335 [aer] group by methylation.
* CWC33_02305 [flrA] induces expression of CWC33_02300 [flrB].
* CWC33_02300 [flrB] activates CWC33_02295 [flrC] by phosphorylation.
* CWC33_03720 [rpoN] induces expression of CWC33_02300 [flrB].
* CWC33_04920 [regB] activates CWC33_04925 [regA] by phosphorylation.
* CWC33_04925 [regA] induces expression of petA, CWC33_03615 [CYTB], CWC33_03610 [CYC1], ccoN, ccoO, CWC33_11840 [ccoQ], ccoP, CWC33_05290 [cydA] and cydB.
* CWC33_09990 [hsbR] inhibits CWC33_09985 [hsbA] by phosphorylation.
* CWC33_09985 [hsbA] inhibits flgM.
* flgM inhibits CWC33_01860 [fliA].

Genes
* phoR (CWC33_08090): two-component system sensor histidine kinase PhoR [K07636; EC 2.7.13.3]
* phoB (CWC33_08085): phosphate regulon transcriptional regulatory protein PhoB [K07657]
* CWC33_06955: hypothetical protein [K07657]
* CWC33_08485: alkaline phosphatase [K01077; EC 3.1.3.1]
* CWC33_08670: phosphodiesterase [K01113; EC 3.1.3.1]
* CWC33_02820: metallophosphatase [K01113; EC 3.1.3.1]
* CWC33_08095: phosphate-binding protein [K02040]
* CWC33_04115: two-component system sensor histidine kinase EnvZ [K07638; EC 2.7.13.3]
* CWC33_04120: two-component system response regulator OmpR [K07659]
* CWC33_06505: DNA-binding response regulator [K07662]
* CWC33_03375: efflux RND transporter periplasmic adaptor subunit [K07798]
* CWC33_02495: efflux transporter periplasmic adaptor subunit [K07798]
* CWC33_03370: CusA/CzcA family heavy metal efflux RND transporter [K07787]
* CWC33_02490: CusA/CzcA family heavy metal efflux RND transporter [K07787]
* CWC33_08195: histidine kinase [K07645; EC 2.7.13.3]
* CWC33_10430: histidine kinase [K07645; EC 2.7.13.3]
* CWC33_08200: DNA-binding response regulator [K07666]
* CWC33_10425: DNA-binding response regulator [K07666]
* CWC33_01970: flagellin [K02406]
* CWC33_01860: RNA polymerase sigma factor FliA [K02405]
* CWC33_07980: flagellar motor protein PomA [K02556]
* CWC33_04360: cytochrome B [K02259; EC 1.17.99.9]
* CWC33_05495: chromosomal replication initiator protein DnaA [K02313]
* CWC33_05675: sensor histidine kinase [K13532; EC 2.7.13.3]
* CWC33_02735: NAD-dependent malic enzyme [K00027; EC 1.1.1.38]
* CWC33_03280: ABC transporter [K09697; EC 7.2.2.4]
* CWC33_03275: ABC transporter permease [K09696]
* CWC33_04770: nitrate/nitrite two-component system sensor histidine kinase [K07673; EC 2.7.13.3]
* CWC33_04790: two-component system response regulator NarL [K07684]
* CWC33_04765: nitrate reductase subunit alpha [K00370; EC 1.7.5.1, 1.7.99.-]
* narH (CWC33_04760): nitrate reductase subunit beta [K00371; EC 1.7.5.1, 1.7.99.-]
* narI (CWC33_04750): respiratory nitrate reductase subunit gamma [K00374; EC 1.7.5.1, 1.7.99.-]
* narJ (CWC33_04755): nitrate reductase molybdenum cofactor assembly chaperone [K00373]
* CWC33_00605: hypothetical protein [K06080]
* CWC33_12130: helix-turn-helix transcriptional regulator [K07689]
* csrA (CWC33_09860): carbon storage regulator [K03563]
* CWC33_05925: hypothetical protein [K07778; EC 2.7.13.3]
* cpaB (CWC33_00730): Flp pilus assembly protein CpaB [K02279]
* CWC33_00725: pilus assembly protein CpaC [K02280]
* CWC33_00720: CpaF family protein [K02283; EC 7.4.2.8]
* CWC33_00715: hypothetical protein [K12510]
* CWC33_00710: pilus assembly protein TadC [K12511]
* glnD (CWC33_00415): [protein-PII] uridylyltransferase [K00990; EC 2.7.7.59]
* CWC33_02210: nitrogen regulatory protein P-II [K04751]
* CWC33_06495: nitrogen regulation protein NR(II) [K07708; EC 2.7.13.3]
* ntrC (CWC33_06500): nitrogen regulation protein NR(I) [K07712]
* glnA (CWC33_06490): glutamine synthetase [K01915; EC 6.3.1.2]
* CWC33_05680: sigma-54-dependent Fis family transcriptional regulator [K07713]
* CWC33_00545: acetyl-CoA C-acyltransferase [K00626; EC 2.3.1.9]
* CWC33_03720: RNA polymerase factor sigma-54 [K03092]
* CWC33_02030: chemotaxis protein CheR [K00575; EC 2.1.1.80]
* CWC33_02660: methyl-accepting chemotaxis protein [K03406]
* CWC33_07010: methyl-accepting chemotaxis protein [K03406]
* CWC33_07555: methyl-accepting chemotaxis protein [K03406]
* CWC33_11855: methyl-accepting chemotaxis protein [K03406]
* CWC33_12360: hypothetical protein [K03406]
* CWC33_04615: methyl-accepting chemotaxis protein [K03406]
* CWC33_09200: methyl-accepting chemotaxis protein [K03406]
* CWC33_01615: methyl-accepting chemotaxis protein [K03406]
* CWC33_10205: hypothetical protein [K03406]
* CWC33_06110: hypothetical protein [K03406]
* CWC33_05335: chemotaxis protein [K03776]
* CWC33_01825: chemotaxis protein CheW [K03408]
* CWC33_01830: chemotaxis protein CheW [K03408]
* CWC33_01845: chemotaxis protein CheA [K03407; EC 2.7.13.3]
* CWC33_09355: two-component system response regulator [K03413]
* CWC33_09980: response regulator [K03413]
* CWC33_01855: chemotaxis protein CheY [K03413]
* CWC33_01840: chemotaxis response regulator protein-glutamate methylesterase [K03412; EC 3.1.1.61, 3.5.1.44]
* CWC33_02035: chemotaxis protein CheV [K03415]
* CWC33_02305: sigma-54-dependent Fis family transcriptional regulator [K10941]
* CWC33_02300: PAS domain-containing sensor histidine kinase [K10942; EC 2.7.13.3]
* CWC33_02295: sigma-54-dependent Fis family transcriptional regulator [K10943]
* CWC33_03930: glutaminase [K01425; EC 3.5.1.2]
* CWC33_04920: sensor histidine kinase [K15011; EC 2.7.13.3]
* CWC33_04925: two-component system response regulator [K15012]
* petA (CWC33_03620): ubiquinol-cytochrome c reductase iron-sulfur subunit [K00411; EC 7.1.1.8]
* CWC33_03615: cytochrome bc complex cytochrome b subunit [K00412]
* CWC33_03610: cytochrome c1 [K00413]
* ccoN (CWC33_11850): cytochrome-c oxidase, cbb3-type subunit I [K00404; EC 7.1.1.9]
* ccoO (CWC33_11845): cytochrome-c oxidase, cbb3-type subunit II [K00405]
* CWC33_11840: CcoQ/FixQ family Cbb3-type cytochrome c oxidase assembly chaperone [K00407]
* ccoP (CWC33_11835): cytochrome-c oxidase, cbb3-type subunit III [K00406]
* CWC33_05290: cytochrome ubiquinol oxidase subunit I [K00425; EC 7.1.1.7]
* cydB (CWC33_05285): cytochrome d ubiquinol oxidase subunit II [K00426; EC 7.1.1.7]
* CWC33_08740: outer membrane channel protein TolC [K12340]
* CWC33_02880: polysaccharide biosynthesis protein [K01991]
* CWC33_02920: UDP-N-acetylglucosamine 2-epimerase (non-hydrolyzing) [K01791; EC 5.1.3.14]
* CWC33_11285: hypothetical protein [K07165]
* CWC33_09990: hypothetical protein [K20977]
* CWC33_09985: anti-sigma factor antagonist [K20978]
* flgM (CWC33_02045): flagellar biosynthesis anti-sigma factor FlgM [K02398]

Compounds on the reference map, across all species
Oxygen; Orthophosphate; L-Glutamate; D-Glucose; Manganese; Oxaloacetate; Zinc cation; Succinate; L-Aspartate; L-Glutamine; Copper; Nitrite; D-Glucose 6-phosphate; Fumarate; (S)-Malate; Citrate; Acetoacetate; CO; Potassium cation; Nitrate; Hydrogen; Nickel; Magnesium cation; Ubiquinone; Nitric oxide; L-Noradrenaline; Nitrogen; L-Adrenaline; Menaquinone; L-Fucose; Trimethylamine N-oxide; Bacitracin; Tetrathionate; (3R)-3-Hydroxydodecanoyl-[acyl-carrier protein]; 2-Demethylmenaquinone; Fe-enterobactin; Vancomycin; Lead; Polymyxin B; N-(3-(S)-Hydroxybutyryl)homoserine lactone; 3-Hydroxy-palmitic acid methyl ester; Ramoplanin A2; Colistin sulfate; Fe3+; AI-2; 3',5'-Cyclic diGMP; CAI-1; 12-Methyltetradecanoic acid; cis-11-Methyl-2-dodecenoic acid; AIP-1; CSP; AIP-2; AIP-3; AIP-4; AgrD1 peptide

Related pathways
* Oxidative phosphorylation; Peptidoglycan biosynthesis; Nitrogen metabolism; Bacterial chemotaxis; Flagellar assembly; Bacterial secretion system
